CMP-3-deoxy-D-manno-octulosonate biosynthesis in Tibeticola sediminis

Class: Nucleotide-sugar biosynthesis. Proteins placed by automatic annotation (unreviewed entries).

Sub-pathway: CMP-3-deoxy-D-manno-octulosonate from 3-deoxy-D-manno-octulosonate and CTP
Step 1 of 1: 3-deoxy-manno-octulosonate cytidylyltransferase (EC 2.7.7.38). Genes: kdsB (EDC62_1156, A0A3N4VA16)
  3-deoxy-alpha-D-manno-oct-2-ulosonate + CTP = CMP-3-deoxy-beta-D-manno-octulosonate + diphosphate [RHEA:23448]
